AGORA2 Lactobacillus animalis ERR2221125: NAD metabolism
Organism: Lactobacillus animalis ERR2221125
9 reactions and 6 genes.
Reactions are grouped by the subsystem they have in other AGORA2 strains.

reaction | equation | compartment | EC | gene rule | PMID
NAD Kinase | ATP + NAD+ → ADP + H+ + NADP+ | cytoplasm | 2.7.1.23 | ERR2221125.contigs.RAST.CDS.1824 | -
NAD kinase (dTTP) | dTTP + NAD+ → dTDP + H+ + NADP+ | cytoplasm | 2.7.1.23 | ERR2221125.contigs.RAST.CDS.1824 | -
Purine-Nucleoside Phosphorylase | phosphate + N-Ribosylnicotinamide ⇌ H+ + Nicotinamide + alpha-D-Ribose 1-phosphate | cytoplasm | 2.4.2.-, 2.4.2.1 | ERR2221125.contigs.RAST.CDS.593 | -
nicotinamidase | H2O + Nicotinamide → Nicotinate + Ammonium | cytoplasm | 3.5.1.19 | ERR2221125.contigs.RAST.CDS.1939 | -
NAPRTase | H+ + Nicotinate + 5-Phospho-alpha-D-ribose 1-diphosphate → Nicotinate D-ribonucleotide + Diphosphate | cytoplasm | 2.4.2.11 | ERR2221125.contigs.RAST.CDS.415 | -
Nicotinate-Nucleotide Adenylyltransferase | ATP + H+ + Nicotinate D-ribonucleotide → Deamino-NAD+ + Diphosphate | cytoplasm | 2.7.7.1, 2.7.7.18 | ERR2221125.contigs.RAST.CDS.1117 | -
NAD synthase (nh3) | ATP + Deamino-NAD+ + Ammonium → AMP + H+ + NAD+ + Diphosphate | cytoplasm | 6.3.1.5, 6.3.5.1 | ERR2221125.contigs.RAST.CDS.416 | -
Nicotinate-nucleotide dimethylbenzimidazole phosphoribosyltransferase | 5,6-Dimethylbenzimidazole + Nicotinate D-ribonucleotide → N1-(5-Phospho-alpha-D-ribosyl)-5,6-dimethylbenzimidazole + H+ + Nicotinate | cytoplasm | 2.4.2.21 | - | -
nucleotide phosphatase | H+ + Nicotinate + alpha-D-Ribose 1-phosphate ⇌ Nicotinate D-ribonucleoside + phosphate | cytoplasm | 2.4.2.1 | ERR2221125.contigs.RAST.CDS.593 | -